A KEGG organism pathway
Organism: Vibrio iocasae (Prokaryotes > Bacteria > other Gammaproteobacteria > Vibrio)
The steps and any description are KEGG's general ones. This genome's genes are matched to them by orthology.
Only part of this genome's gene assignments is listed here.

[Reaction sequence 1]
Step 1: Glycine + Lipoylprotein <=> [Protein]-S8-aminomethyldihydrolipoyllysine + CO2 (R03425, EC 1.4.4.2). Catalysed by glycine cleavage system P protein (glycine dehydrogenase): gcvP (SNR28_05830).
Step 2: [Protein]-S8-aminomethyldihydrolipoyllysine + Tetrahydrofolate <=> Dihydrolipoylprotein + 5,10-Methylenetetrahydrofolate + Ammonia (R04125, EC 2.1.2.10). Catalysed by glycine cleavage system T protein (aminomethyltransferase): gcvT (SNR28_05815).
Step 3: Dihydrolipoylprotein => Lipoylprotein. Dihydrolipoylprotein + NAD+ <=> Lipoylprotein + NADH + H+ (R03815, EC 1.8.1.4). Catalysed by dihydrolipoyl dehydrogenase: lpdA (SNR28_23360), SNR28_25220.
Step 4: From the substrate of step 2: Glycine + Tetrahydrofolate => Ammonia + 5,10-Methylenetetrahydrofolate. Glycine + Tetrahydrofolate + NAD+ <=> 5,10-Methylenetetrahydrofolate + Ammonia + CO2 + NADH + H+ (R01221, EC 1.4.1.27). Catalysed by glycine cleavage system P protein (glycine dehydrogenase): gcvP; dihydrolipoyl dehydrogenase: lpdA, SNR28_25220; glycine cleavage system T protein (aminomethyltransferase): gcvT; glycine cleavage system H protein: gcvH (SNR28_05825).

[Reaction sequence 2 (genes listed for only part of it)]
Step 1: L-Aspartate => 4-Phospho-L-aspartate. ATP + L-Aspartate <=> ADP + 4-Phospho-L-aspartate (R00480, EC 2.7.2.4). Catalysed by bifunctional aspartokinase / homoserine dehydrogenase 1: thrA (SNR28_23465).
Step 2: 4-Phospho-L-aspartate => L-Aspartate 4-semialdehyde. Reaction R02291.
Step 3: L-Aspartate 4-semialdehyde <=> L-Homoserine. L-Homoserine + NAD+ <=> L-Aspartate 4-semialdehyde + NADH + H+ (R01773, EC 1.1.1.3). Catalysed by bifunctional aspartokinase / homoserine dehydrogenase 1: thrA. Alternatively: L-Homoserine + NADP+ <=> L-Aspartate 4-semialdehyde + NADPH + H+ (R01775, EC 1.1.1.3). Catalysed by bifunctional aspartokinase / homoserine dehydrogenase 1: thrA.
Step 4: L-Homoserine => O-Phospho-L-homoserine. ATP + L-Homoserine <=> ADP + O-Phospho-L-homoserine (R01771, EC 2.7.1.39). Catalysed by homoserine kinase: thrB (SNR28_23460).
Step 5: O-Phospho-L-homoserine => L-Threonine. O-Phospho-L-homoserine + H2O <=> L-Threonine + Orthophosphate (R01466, EC 4.2.3.1). Catalysed by threonine synthase: thrC (SNR28_23455).

[Reaction sequence 3 (genes listed for only part of it)]
Step 1: 3-Phospho-D-glycerate <=> 3-Phosphonooxypyruvate. 3-Phospho-D-glycerate + NAD+ <=> 3-Phosphonooxypyruvate + NADH + H+ (R01513, EC 1.1.1.95). Catalysed by D-3-phosphoglycerate dehydrogenase / 2-oxoglutarate reductase: SNR28_16765.
Step 2: 3-Phosphonooxypyruvate <=> O-Phospho-L-serine. Reaction R04173.
Step 3: O-Phospho-L-serine => L-Serine. O-Phospho-L-serine + H2O <=> L-Serine + Orthophosphate (R00582, EC 3.1.3.3). Catalysed by phosphoserine phosphatase: serB (SNR28_22865).

[Further reactions]
- L-Serine => Pyruvate. L-Serine <=> Pyruvate + Ammonia (R00220, EC 4.3.1.19). Catalysed by threonine dehydratase: ilvA (SNR28_26695).
- L-Threonine => 2-Oxobutanoate. L-Threonine <=> 2-Oxobutanoate + Ammonia (R00996, EC 4.3.1.19). Catalysed by threonine dehydratase: ilvA.
- L-Threonine => L-2-Amino-3-oxobutanoic acid. L-Threonine + NAD+ <=> L-2-Amino-3-oxobutanoic acid + NADH + H+ (R01465, EC 1.1.1.103). Catalysed by threonine 3-dehydrogenase: tdh (SNR28_04375).
- L-Serine => Phosphatidylserine. CDP-diacylglycerol + L-Serine <=> CMP + Phosphatidylserine (R01800, EC 2.7.8.8). Catalysed by CDP-diacylglycerol---serine O-phosphatidyltransferase: pssA (SNR28_25640).
- L-Serine => L-Tryptophan. L-Serine + Indoleglycerol phosphate <=> L-Tryptophan + D-Glyceraldehyde 3-phosphate + H2O (R02722, EC 4.2.1.20). Catalysed by tryptophan synthase alpha chain: trpA (SNR28_19395).
- D-Glycerate => 2-Phospho-D-glycerate. D-Glycerate + ATP <=> 2-Phospho-D-glycerate + ADP (R08572, EC 2.7.1.165). Catalysed by glycerate 2-kinase: SNR28_01100, SNR28_08260.
- 2-Phospho-D-glycerate <=> 3-Phospho-D-glycerate (R01518, EC 5.4.2.12). Catalysed by 2,3-bisphosphoglycerate-independent phosphoglycerate mutase: gpmM (SNR28_25250).

Name of this pathway: Glycine, serine and threonine metabolism - Vibrio iocasae
KEGG pathway vic00260
Class: Metabolism > Amino acid metabolism

[Modules complete in this genome]
- Glycine cleavage system (M00621)
